Alginate biosynthesis in Prauserella shujinwangii

Class: Glycan biosynthesis. Proteins placed by automatic annotation (unreviewed entries).

Other members. Genes: B0I33_109304 (A0A2T0LQP6), B0I33_105426 (A0A2T0LVG7), B0I33_102613 (A0A2T0M1P7)
